Organism: Capsicum annuum
Source: CannuumCyc enzyme list, placed on PMN pathways by enzyme name (computationally predicted pathway/genome database)

Reactions in order:
1. pyruvate + NADH + H+ <=> (S)-lactate + NAD+ (EC 1.1.1.27)
   enzyme: L-lactate dehydrogenase, encoded by CA01g13100, CA01g33990

Genes (2): CA01g13100, CA01g33990

This is the pathway pyruvate fermentation to (S)-lactate

Identifier: PWY-5481
Synonyms: pyruvic acid fermentation to L-lactic acid
Pathway class: Pyruvate Fermentation to Lactate
Evidence in the reference record: computational

Summary (from the reference record of this pathway):
Pyruvate, the final product of glycolysis, is often converted to lactate in the absence of oxygen. The reaction helps the organism alleviate excess of reducing power in the form of NADH. The enzyme catalyzing this reaction, lactate dehydrogenase, is found in most organisms, including both prokaryotes and eukaryotes. Although there is evidence for protein with similarity to lactate dehydrogenase in Arabidopsis, the biochemical activity and biological importance of this enzyme has not been characterized in this species. But, there is evidence that lactose dehydrogenase transcripts are up-regulated in other plant species, such as tomato, under anoxic conditions. An accompanying rise in lactate dehydrogenase activity occurs under these conditions [PMID 9426593]. pyruvate, the final product of glycolysis, is often converted to lactate in the absence of oxygen. The reaction helps the organism alleviate excess of reducing power in the form of NADH. The enzyme catalyzing this reaction, lactate dehydrogenase, is found in most organisms, including both prokaryotes and eukaryotes.
